Phosphatidylglycerol biosynthesis in Phaetusa simplex

Class: Phospholipid metabolism. Proteins placed by automatic annotation (unreviewed entries).

Sub-pathway: phosphatidylglycerol from CDP-diacylglycerol
Step 1 of 2: CDP-diacylglycerol--glycerol-3-phosphate 1-phosphatidyltransferase (EC 2.7.8.5). Genes: Pgs1 (PHASIM_R06717, A0A7L4BAQ4)
  a CDP-1,2-diacyl-sn-glycerol + sn-glycerol 3-phosphate = a 1,2-diacyl-sn-glycero-3-phospho-(1'-sn-glycero-3'-phosphate) + CMP + H(+) [RHEA:12593]
